Organism: Paenibacillus beijingensis. Proteins placed by automatic annotation (unreviewed entries).

Sub-pathway: (4-hydroxyphenyl)pyruvate from prephenate (NAD(+) route)
Step 1 of 1: prephenate dehydrogenase (EC 1.3.1.12). Genes: VN24_24665 (A0A0D5NQA7)
  prephenate + NAD(+) = 3-(4-hydroxyphenyl)pyruvate + CO2 + NADH [RHEA:13869]

Pathway: L-tyrosine biosynthesis (amino-acid biosynthesis) in Paenibacillus beijingensis.
